One subsystem of 2127028.3 (emmamglass/ProbioticsAndWomensHealth), a genome-scale metabolic model of Candidatus Ornithobacterium hominis: 10 reactions and 8 genes.
The model file names no subsystems; reactions are grouped by the subsystem or pathway that their identifiers have in BiGG, VMH, KEGG or MetaCyc, so a group may be only a fragment of its pathway.
Gene identifiers with a prefix, such as mhaz:BHR79_06220, appear to be sequence matches in KEGG and can belong to other species.

1. Geranylgeranyl Diphosphate:Sn-3-O-(Geranylgeranyl)Glycerol 1-Phosphate Geranylgeranyltransferase, EC 2.5.1.42
   sn-3-O-(Geranylgeranyl)glycerol 1-phosphate + Geranylgeranyl diphosphate → 2,3-Bis-O-(geranylgeranyl)glycerol 1-phosphate + PPi + H+  (cytosol)
   Genes: mhaz:BHR79_06220

2. Glycerophosphodiester phosphodiesterase (Glycerophosphoethanolamine), EC 3.1.4.2, 3.1.4.46
   Glycerophosphoethanolamine + H2O → Aminoethanol + H+ + Glycerol-3-phosphate  (cytosol)
   Genes: orh:Ornrh_1825 or run:DR864_12175

3. 1.1.1.8-RXN, EC 1.1.1.94
   Glycerol-3-phosphate + NAD ⇌ NADH + H+ + Glycerone-phosphate  (cytosol)
   Genes: orh:Ornrh_1731

4. Glycerol-3-Phosphate Dehydrogenase (Nad(P)+)-(Nadp), EC 1.1.1.94
   NADP + Glycerol-3-phosphate ⇌ NADPH + H+ + Glycerone-phosphate  (cytosol)
   Genes: orh:Ornrh_1731

5. Ethanolamine Ammonia-Lyase (Acetaldehyde-Forming), EC 4.3.1.7
   Aminoethanol → NH3 + Acetaldehyde  (cytosol)
   Genes: crs:FQB35_10085

6. Phosphatidylethanolamine phosphatidohydrolase, EC 3.1.4.4
   H2O + Phosphatidylethanolamine ⇌ H+ + Aminoethanol + 1,2-diacyl-sn-glycerol 3-phosphate  (cytosol)
   Genes: kcr:Kcr_0268

7. CTP:phosphatidate cytidyltransferase, EC 2.7.7.41
   1,2-diacyl-sn-glycerol 3-phosphate + CTP ⇌ CDP-diacylglycerol + PPi  (cytosol)
   Genes: orh:Ornrh_2336

8. Phosphatidylcholine phosphatidohydrolase, EC 3.1.4.4
   Lecithin + H2O ⇌ H+ + Choline + 1,2-diacyl-sn-glycerol 3-phosphate  (cytosol)
   Genes: kcr:Kcr_0268

9. Sn-Glycero-3-Phosphocholine Glycerophosphohydrolase, EC 3.1.4.2, 3.1.4.46
   Glycerophosphocholine + H2O → Choline + H+ + Glycerol-3-phosphate  (cytosol)
   Genes: orh:Ornrh_1825 or run:DR864_12175

10. Phsophatidyl-L-serine carboxy-lyase, EC 4.1.1.65
   ps_BS + H+ ⇌ Phosphatidylethanolamine + CO2  (cytosol)
   Genes: orh:Ornrh_2337

Subsystem: Glycerophospholipid metabolism